Cellular respiration > oxidative phosphorylation
Gossypium hirsutum, MapMan bin assignment (PLAZA 5.0)

Identifier: 2.4
Parent bin: Cellular respiration
Child terms with annotated genes: Cellular respiration > oxidative phosphorylation > NADH dehydrogenase complex (140); Cellular respiration > oxidative phosphorylation > alternative NAD(P)H dehydrogenase activities (26); Cellular respiration > oxidative phosphorylation > cytochrome c reductase complex (47); Cellular respiration > oxidative phosphorylation > cytochrome c (19); Cellular respiration > oxidative phosphorylation > cytochrome c oxidase complex (55); Cellular respiration > oxidative phosphorylation > ATP synthase complex (91)

Cellular respiration > oxidative phosphorylation > NADH dehydrogenase complex (140):
Gohir.A01G022400, Gohir.A01G059200, Gohir.A01G107600, Gohir.A01G114700, Gohir.A02G166800, Gohir.A03G029700, Gohir.A03G070600, Gohir.A03G108600, Gohir.A03G114000, Gohir.A03G114100, Gohir.A03G126200, Gohir.A03G194500, Gohir.A03G199300, Gohir.A05G080000, Gohir.A05G160000, Gohir.A05G180800, Gohir.A05G210600, Gohir.A06G001000, Gohir.A06G088400, Gohir.A06G204600, Gohir.A07G022136, Gohir.A07G050200, Gohir.A07G097600, Gohir.A07G143600, Gohir.A07G170100,
Gohir.A07G176600, Gohir.A07G208700, Gohir.A08G005600, Gohir.A08G042400, Gohir.A08G045400, Gohir.A08G075800, Gohir.A08G086024, Gohir.A08G094600, Gohir.A08G129800, Gohir.A08G171800, Gohir.A09G028000, Gohir.A09G047600, Gohir.A09G096200, Gohir.A09G104700, Gohir.A09G105300, Gohir.A09G232800, Gohir.A09G243500, Gohir.A10G103600, Gohir.A10G120100, Gohir.A10G120200, Gohir.A10G152200, Gohir.A10G152700, Gohir.A10G188000, Gohir.A10G188200, Gohir.A11G012800,
Gohir.A11G048600, Gohir.A11G097900, Gohir.A11G133900, Gohir.A11G183200, Gohir.A11G313600, Gohir.A11G313700, Gohir.A12G028800, Gohir.A12G041100, Gohir.A12G044900, Gohir.A12G050600, Gohir.A12G050700, Gohir.A12G113200, Gohir.A12G130700, Gohir.A12G147700, Gohir.A12G190200, Gohir.A12G219800, Gohir.A12G253200, Gohir.A13G034300, Gohir.A13G077301, Gohir.A13G090800, Gohir.A13G156100, Gohir.A13G220500, Gohir.D01G094000, Gohir.D01G103100, Gohir.D02G138400,
Gohir.D02G138500, Gohir.D02G149200, Gohir.D02G215700, Gohir.D02G220600, Gohir.D03G013200, Gohir.D03G097000, Gohir.D03G123000, Gohir.D03G138800, Gohir.D05G078700, Gohir.D05G082900, Gohir.D05G162700, Gohir.D05G183800, Gohir.D05G213900, Gohir.D06G088300, Gohir.D06G216900, Gohir.D07G022800, Gohir.D07G054600, Gohir.D07G101900, Gohir.D07G149400, Gohir.D07G176300, Gohir.D07G183900, Gohir.D07G214600, Gohir.D08G015900, Gohir.D08G052200, Gohir.D08G055800,
Gohir.D08G085200, Gohir.D08G105800, Gohir.D08G151200, Gohir.D08G190100, Gohir.D09G027401, Gohir.D09G048700, Gohir.D09G095900, Gohir.D09G101400, Gohir.D09G102100, Gohir.D09G233900, Gohir.D09G244200, Gohir.D10G113500, Gohir.D10G114000, Gohir.D10G146200, Gohir.D10G146300, Gohir.D10G164800, Gohir.D10G195900, Gohir.D11G013100, Gohir.D11G052200, Gohir.D11G102600, Gohir.D11G140000, Gohir.D11G189700, Gohir.D11G330800, Gohir.D11G330900, Gohir.D12G028300,
Gohir.D12G031300, Gohir.D12G048900, Gohir.D12G049000, Gohir.D12G116700, Gohir.D12G134600, Gohir.D12G152000, Gohir.D12G192500, Gohir.D12G221900, Gohir.D12G255500, Gohir.D12G255550, Gohir.D13G032700, Gohir.D13G096825, Gohir.D13G160300, Gohir.D13G161000, Gohir.D13G224500

Cellular respiration > oxidative phosphorylation > alternative NAD(P)H dehydrogenase activities (26):
Gohir.A09G089500 Gohir.D07G106500 Gohir.A06G123700 Gohir.A04G113700 Gohir.D02G197200 Gohir.A04G087600 Gohir.A12G001900 Gohir.A06G123600 Gohir.A07G102500 Gohir.D12G276100 Gohir.D04G155000 Gohir.A12G275400 Gohir.D06G128500 Gohir.A03G174000 Gohir.D02G197300 Gohir.D09G089600 Gohir.D04G145600 Gohir.A03G174100 Gohir.D04G128000 Gohir.D10G021900 Gohir.D07G108500 Gohir.D12G001700 Gohir.A04G105800 Gohir.A10G021100 Gohir.D06G128400
Gohir.A07G104500

Cellular respiration > oxidative phosphorylation > cytochrome c reductase complex (47):
- Gohir.A01G206400
- Gohir.A05G404700
- Gohir.D01G001100
- Gohir.A09G010400
- Gohir.D08G264900
- Gohir.D11G068000
- Gohir.D11G076300
- Gohir.D09G009500
- Gohir.D09G034900
- Gohir.A12G033300
- Gohir.D12G039500
- Gohir.A13G008200
- Gohir.A13G194800
- Gohir.A06G189900
- Gohir.A01G001400
- Gohir.A01G138200
- Gohir.A13G206900
- Gohir.A09G139300
- Gohir.D03G062900
- Gohir.A11G072200
- Gohir.D03G071300
- Gohir.A08G244000
- Gohir.A02G111100
- Gohir.D13G008000
- Gohir.A13G007800
- Gohir.D01G127900
- Gohir.D01G195800
- Gohir.A01G020500
- Gohir.D04G011000
- Gohir.D04G044200
- Gohir.A02G112400
- Gohir.A01G126732
- Gohir.A06G180100
- Gohir.D06G187000
- Gohir.A09G033900
- Gohir.D10G084742
- Gohir.A05G371500
- Gohir.D13G008800
- Gohir.D13G200500
- Gohir.D09G084700
- Gohir.1Z049369
- Gohir.D09G135300
- Gohir.D06G198300
- Gohir.A09G084800
- Gohir.A11G063700
- Gohir.A01G185740
- Gohir.D13G211500

Cellular respiration > oxidative phosphorylation > cytochrome c (19):
- Gohir.A01G228400
- Gohir.A02G088502
- Gohir.A03G216200
- Gohir.A04G134100
- Gohir.A05G132200
- Gohir.A05G253400
- Gohir.A10G034666
- Gohir.A10G081800
- Gohir.A13G092605
- Gohir.A13G116600
- Gohir.D01G218300
- Gohir.D02G237800
- Gohir.D04G177300
- Gohir.D05G131700
- Gohir.D05G255400
- Gohir.D06G096900
- Gohir.D10G035400
- Gohir.D10G069650
- Gohir.D13G119600

Cellular respiration > oxidative phosphorylation > cytochrome c oxidase complex (55):
Gohir.A02G101200 Gohir.A02G143800 Gohir.A02G148000 Gohir.A04G030400 Gohir.A04G092500 Gohir.A05G124601 Gohir.A05G128200 Gohir.A05G224000 Gohir.A05G266000 Gohir.A05G345872 Gohir.A06G119000 Gohir.A06G167900 Gohir.A06G187200 Gohir.A07G110500 Gohir.A07G128700 Gohir.A08G093300 Gohir.A08G119400 Gohir.A08G160400 Gohir.A09G175000 Gohir.A10G076700 Gohir.A11G203400 Gohir.A11G210700 Gohir.A11G284900 Gohir.A12G236300 Gohir.A12G276700
Gohir.A13G129700 Gohir.D03G032400 Gohir.D03G036800 Gohir.D03G083100 Gohir.D04G086500 Gohir.D04G131800 Gohir.D05G125600 Gohir.D05G132700 Gohir.D05G226700 Gohir.D05G268100 Gohir.D05G355700 Gohir.D06G079250 Gohir.D06G123400 Gohir.D06G175300 Gohir.D06G193400 Gohir.D07G039550 Gohir.D07G114100 Gohir.D07G133100 Gohir.D08G097600 Gohir.D08G140300 Gohir.D08G180732 Gohir.D09G170071 Gohir.D09G170128 Gohir.D10G074601 Gohir.D11G024800
Gohir.D11G212400 Gohir.D11G297800 Gohir.D12G237500 Gohir.D12G277700 Gohir.D13G132900

Cellular respiration > oxidative phosphorylation > ATP synthase complex (91):
Gohir.A13G139860, Gohir.D07G073200, Gohir.A02G116000, Gohir.D06G053900, Gohir.A07G009900, Gohir.A11G000150, Gohir.A05G028600, Gohir.A03G040001, Gohir.D01G120330, Gohir.1Z049383, Gohir.D06G107050, Gohir.A13G068200, Gohir.A06G038884, Gohir.D03G096600, Gohir.A05G097300, Gohir.D12G001400, Gohir.1Z049633, Gohir.A12G001600, Gohir.A06G034300, Gohir.D08G161500, Gohir.D01G098050, Gohir.D10G083766, Gohir.A01G133300, Gohir.D11G059000, Gohir.D03G128000,
Gohir.D07G023601, Gohir.A03G070000, Gohir.D13G141401, Gohir.A12G211600, Gohir.D06G069600, Gohir.D05G097400, Gohir.D07G010200, Gohir.D11G156275, Gohir.A11G191650, Gohir.D09G169900, Gohir.A10G063101, Gohir.A05G345000, Gohir.A07G000166, Gohir.A12G182500, Gohir.A13G139920, Gohir.D01G038200, Gohir.A06G100002, Gohir.A12G094100, Gohir.A08G140500, Gohir.A05G334300, Gohir.D07G165639, Gohir.A04G099300, Gohir.D12G185600, Gohir.D05G160000, Gohir.A07G106300,
Gohir.D08G065800, Gohir.A06G133300, Gohir.D01G131700, Gohir.A04G099400, Gohir.D04G080440, Gohir.D07G024400, Gohir.D04G083333, Gohir.A05G054800, Gohir.D05G030200, Gohir.D01G045600, Gohir.A05G043400, Gohir.A08G056400, Gohir.D03G057000, Gohir.A11G055200, Gohir.D08G181150, Gohir.D05G097500, Gohir.A05G097400, Gohir.A02G097303, Gohir.A13G139960, Gohir.A03G114800, Gohir.D10G083700, Gohir.D12G096966, Gohir.D11G323000, Gohir.D10G134850, Gohir.D01G117900,
Gohir.A07G068700, Gohir.D01G116666, Gohir.D09G241600, Gohir.A05G342400, Gohir.D12G214100, Gohir.D04G138700, Gohir.D11G308400, Gohir.D05G045100, Gohir.A09G043650, Gohir.A03G185700, Gohir.A06G070900, Gohir.D07G110200, Gohir.D04G138800, Gohir.A05G157100, Gohir.A02G156900, Gohir.1Z049508
